Tetrahydrofolate biosynthesis in Neoundibacterium piscinae

Class: Cofactor biosynthesis. Proteins placed by automatic annotation (unreviewed entries).

Sub-pathway: 7,8-dihydrofolate from 2-amino-4-hydroxy-6-hydroxymethyl-7,8-dihydropteridine diphosphate and 4-aminobenzoate
Step 1 of 2: dihydropteroate synthase (EC 2.5.1.15). Genes: folP (EJG51_002650, A0A6M4A1A4)
  (7,8-dihydropterin-6-yl)methyl diphosphate + 4-aminobenzoate = 7,8-dihydropteroate + diphosphate [RHEA:19949]
Step 2 of 2: tetrahydrofolate synthase (EC 6.3.2.17); dihydrofolate synthase (EC 6.3.2.12). Genes: folC (EJG51_001370, A0A6M4A059)
  (6S)-5,6,7,8-tetrahydrofolyl-(gamma-L-Glu)(n) + L-glutamate + ATP = (6S)-5,6,7,8-tetrahydrofolyl-(gamma-L-Glu)(n+1) + ADP + phosphate + H(+) [RHEA:10580]
  7,8-dihydropteroate + L-glutamate + ATP = 7,8-dihydrofolate + ADP + phosphate + H(+) [RHEA:23584]
  (6R)-5,10-methylenetetrahydrofolyl-(gamma-L-Glu)(n) + L-glutamate + ATP = (6R)-5,10-methylenetetrahydrofolyl-(gamma-L-Glu)(n+1) + ADP + phosphate + H(+) [RHEA:51912]
  10-formyltetrahydrofolyl-(gamma-L-Glu)(n) + L-glutamate + ATP = 10-formyltetrahydrofolyl-(gamma-L-Glu)(n+1) + ADP + phosphate + H(+) [RHEA:51904]

Sub-pathway: 5,6,7,8-tetrahydrofolate from 7,8-dihydrofolate
Step 1 of 1: dihydrofolate reductase (EC 1.5.1.3). Genes: EJG51_000275 (A0A6M4A372)
  (6S)-5,6,7,8-tetrahydrofolate + NADP(+) = 7,8-dihydrofolate + NADPH + H(+) [RHEA:15009]

Not placed at a step:
Other members. Genes: folK (EJG51_017400, A0A6M4A8N6)
